Purine metabolism - Xenorhabdus bovienii CS03
KEGG pathway xbv00230
Organism: Xenorhabdus bovienii CS03 (Prokaryotes > Bacteria > Enterobacteria > Xenorhabdus)
Derived from the reference map by orthology, which does not show that the pathway is active here.
Class: Metabolism > Nucleotide metabolism

[De novo purine biosynthesis, PRPP + glutamine => IMP (module M00048, complete in this genome)]
Step 1: 5-Phospho-alpha-D-ribose 1-diphosphate + L-Glutamine => 5-Phosphoribosylamine. 5-Phosphoribosylamine + Diphosphate + L-Glutamate <=> L-Glutamine + 5-Phospho-alpha-D-ribose 1-diphosphate + H2O (R01072, EC 2.4.2.14). Catalysed by amidophosphoribosyltransferase: purF (XBW1_3121).
Step 2: 5-Phosphoribosylamine => 5'-Phosphoribosylglycinamide. ATP + 5-Phosphoribosylamine + Glycine <=> ADP + Orthophosphate + 5'-Phosphoribosylglycinamide (R04144, EC 6.3.4.13). Catalysed by phosphoribosylamine---glycine ligase: purD (XBW1_0441).
Step 3: 5'-Phosphoribosylglycinamide => 5'-Phosphoribosyl-N-formylglycinamide. 10-Formyltetrahydrofolate + 5'-Phosphoribosylglycinamide <=> Tetrahydrofolate + 5'-Phosphoribosyl-N-formylglycinamide (R04325, EC 2.1.2.2). Catalysed by phosphoribosylglycinamide formyltransferase 1: purN (XBW1_2404), XBW1_4008.
Step 4: 5'-Phosphoribosyl-N-formylglycinamide => 2-(Formamido)-N1-(5'-phosphoribosyl)acetamidine. ATP + 5'-Phosphoribosyl-N-formylglycinamide + L-Glutamine + H2O <=> ADP + Orthophosphate + 2-(Formamido)-N1-(5'-phosphoribosyl)acetamidine + L-Glutamate (R04463, EC 6.3.5.3). Catalysed by phosphoribosylformylglycinamidine synthase: purL (XBW1_1760).
Step 5: 2-(Formamido)-N1-(5'-phosphoribosyl)acetamidine => Aminoimidazole ribotide. ATP + 2-(Formamido)-N1-(5'-phosphoribosyl)acetamidine <=> ADP + Orthophosphate + Aminoimidazole ribotide (R04208, EC 6.3.3.1). Catalysed by phosphoribosylformylglycinamidine cyclo-ligase: purM (XBW1_2403).
Step 6: Aminoimidazole ribotide => 5-Carboxyamino-1-(5-phospho-D-ribosyl)imidazole. ATP + Aminoimidazole ribotide + HCO3- <=> ADP + Orthophosphate + 5-Carboxyamino-1-(5-phospho-D-ribosyl)imidazole (R07404, EC 6.3.4.18). Catalysed by 5-(carboxyamino)imidazole ribonucleotide synthase: purK (XBW1_0883).
Step 7: 5-Carboxyamino-1-(5-phospho-D-ribosyl)imidazole <=> 1-(5-Phospho-D-ribosyl)-5-amino-4-imidazolecarboxylate (R07405, EC 5.4.99.18). Catalysed by 5-(carboxyamino)imidazole ribonucleotide mutase: purE (XBW1_0882).
Step 8: 1-(5-Phospho-D-ribosyl)-5-amino-4-imidazolecarboxylate <=> 1-(5'-Phosphoribosyl)-5-amino-4-(N-succinocarboxamide)-imidazole. ATP + 1-(5-Phospho-D-ribosyl)-5-amino-4-imidazolecarboxylate + L-Aspartate <=> ADP + Orthophosphate + 1-(5'-Phosphoribosyl)-5-amino-4-(N-succinocarboxamide)-imidazole (R04591, EC 6.3.2.6). Catalysed by phosphoribosylaminoimidazole-succinocarboxamide synthase: purC (XBW1_2392).
Step 9: 1-(5'-Phosphoribosyl)-5-amino-4-(N-succinocarboxamide)-imidazole <=> 1-(5'-Phosphoribosyl)-5-amino-4-imidazolecarboxamide. 1-(5'-Phosphoribosyl)-5-amino-4-(N-succinocarboxamide)-imidazole <=> Fumarate + 1-(5'-Phosphoribosyl)-5-amino-4-imidazolecarboxamide (R04559, EC 4.3.2.2). Catalysed by adenylosuccinate lyase: purB (XBW1_2462).
Step 10: 1-(5'-Phosphoribosyl)-5-amino-4-imidazolecarboxamide => 1-(5'-Phosphoribosyl)-5-formamido-4-imidazolecarboxamide. 10-Formyltetrahydrofolate + 1-(5'-Phosphoribosyl)-5-amino-4-imidazolecarboxamide <=> Tetrahydrofolate + 1-(5'-Phosphoribosyl)-5-formamido-4-imidazolecarboxamide (R04560, EC 2.1.2.3). Catalysed by phosphoribosylaminoimidazolecarboxamide formyltransferase / IMP cyclohydrolase: purH (XBW1_0442).
Step 11: 1-(5'-Phosphoribosyl)-5-formamido-4-imidazolecarboxamide <=> IMP. IMP + H2O <=> 1-(5'-Phosphoribosyl)-5-formamido-4-imidazolecarboxamide (R01127, EC 3.5.4.10). Catalysed by phosphoribosylaminoimidazolecarboxamide formyltransferase / IMP cyclohydrolase: purH.

[Guanine ribonucleotide biosynthesis, IMP => GDP,GTP (module M00050, complete in this genome)]
Step 1: IMP => Xanthosine 5'-phosphate. IMP + NAD+ + H2O <=> Xanthosine 5'-phosphate + NADH + H+ (R01130, EC 1.1.1.205). Catalysed by IMP dehydrogenase: guaB (XBW1_2375).
Step 2: Xanthosine 5'-phosphate => GMP. ATP + Xanthosine 5'-phosphate + Ammonia <=> AMP + Diphosphate + GMP (R01230, EC 6.3.5.2). Catalysed by GMP synthase (glutamine-hydrolysing): guaA (XBW1_2374). Alternatively: ATP + Xanthosine 5'-phosphate + L-Glutamine + H2O <=> AMP + Diphosphate + GMP + L-Glutamate (R01231, EC 6.3.5.2). Catalysed by GMP synthase (glutamine-hydrolysing): guaA.
Step 3: GMP <=> GDP. ATP + GMP <=> ADP + GDP (R00332, EC 2.7.4.8). Catalysed by guanylate kinase: gmk (XBW1_0266).
Step 4: GDP <=> GTP. ATP + GDP <=> ADP + GTP (R00330, EC 2.7.4.6). Catalysed by nucleoside-diphosphate kinase: ndk (XBW1_1790).

[Adenine ribonucleotide biosynthesis, IMP => ADP,ATP (module M00049, complete in this genome)]
Step 1: IMP => N6-(1,2-Dicarboxyethyl)-AMP. GTP + IMP + L-Aspartate <=> GDP + Orthophosphate + N6-(1,2-Dicarboxyethyl)-AMP (R01135, EC 6.3.4.4). Catalysed by adenylosuccinate synthase: purA (XBW1_4455).
Step 2: N6-(1,2-Dicarboxyethyl)-AMP => AMP. N6-(1,2-Dicarboxyethyl)-AMP <=> Fumarate + AMP (R01083, EC 4.3.2.2). Catalysed by adenylosuccinate lyase: purB.
Step 3: AMP <=> ADP. ATP + AMP <=> 2 ADP (R00127, EC 2.7.4.3). Catalysed by adenylate kinase: adk (XBW1_0907).
Step 4: ADP <=> ATP. ATP + NDP <=> ADP + Nucleoside triphosphate (R00331, EC 2.7.4.6). Catalysed by nucleoside-diphosphate kinase: ndk.

[Deoxyribonucleotide biosynthesis, ADP/GDP/CDP/UDP => dATP/dGTP/dCTP/dUTP (module M00053, complete in this genome)]
Step 1: ADP => dADP. dADP + Thioredoxin disulfide + H2O <=> Thioredoxin + ADP (R02017, EC 1.17.4.1). Catalysed by ribonucleoside-diphosphate reductase alpha chain: nrdA (XBW1_2761); ribonucleoside-diphosphate reductase beta chain: nrdB (XBW1_2759).
Step 2: dADP <=> dATP. ATP + dADP <=> ADP + dATP (R01137, EC 2.7.4.6). Catalysed by nucleoside-diphosphate kinase: ndk.
Step 3: New starting compound: GDP => dGDP. dGDP + Thioredoxin disulfide + H2O <=> GDP + Thioredoxin (R02019, EC 1.17.4.1). Catalysed by ribonucleoside-diphosphate reductase alpha chain: nrdA; ribonucleoside-diphosphate reductase beta chain: nrdB.
Step 4: dGDP <=> dGTP. ATP + dGDP <=> ADP + dGTP (R01857, EC 2.7.4.6). Catalysed by nucleoside-diphosphate kinase: ndk.
Step 5: New starting compound: CDP => dCDP. dCDP + Thioredoxin disulfide + H2O <=> Thioredoxin + CDP (R02024, EC 1.17.4.1). Catalysed by ribonucleoside-diphosphate reductase alpha chain: nrdA; ribonucleoside-diphosphate reductase beta chain: nrdB.
Step 6: dCDP => dCTP. ATP + dCDP <=> ADP + dCTP (R02326, EC 2.7.4.6). Catalysed by nucleoside-diphosphate kinase: ndk.
Step 7: New starting compound: UDP => dUDP. dUDP + Thioredoxin disulfide + H2O <=> Thioredoxin + UDP (R02018, EC 1.17.4.1). Catalysed by ribonucleoside-diphosphate reductase alpha chain: nrdA; ribonucleoside-diphosphate reductase beta chain: nrdB.
Step 8: dUDP => dUTP. ATP + dUDP <=> ADP + dUTP (R02331, EC 2.7.4.6). Catalysed by nucleoside-diphosphate kinase: ndk.

[Adenine ribonucleotide degradation, AMP => Urate (module M00958, partly present)]
Step 1: AMP => IMP. Reaction R00181. No gene is listed for this step.
Step 2: IMP => Inosine. IMP + H2O <=> Inosine + Orthophosphate (R01126, EC 3.1.3.5). Catalysed by 5'-nucleotidase: XBW1_0999; 5'/3'-nucleotidase: surE (XBW1_4040); 5'-nucleotidase / UDP-sugar diphosphatase: ushA (XBW1_0901).
Step 3: From the substrate of step 1: AMP => Adenosine. AMP + H2O <=> Adenosine + Orthophosphate (R00183, EC 3.1.3.5). Catalysed by 5'-nucleotidase: XBW1_0999; 5'/3'-nucleotidase: surE; 5'-nucleotidase / UDP-sugar diphosphatase: ushA.
Step 4: Adenosine => Inosine. Adenosine + H2O <=> Inosine + Ammonia (R01560, EC 3.5.4.4). Catalysed by adenosine deaminase: add (XBW1_2062); purine-nucleoside/S-methyl-5'-thioadenosine phosphorylase / adenosine deaminase: XBW1_3626.
Step 5: Inosine <=> Hypoxanthine. Inosine + Orthophosphate <=> Hypoxanthine + alpha-D-Ribose 1-phosphate (R01863, EC 2.4.2.1). Catalysed by purine-nucleoside phosphorylase: punA (XBW1_4302); purine-nucleoside phosphorylase: deoD (XBW1_1121); purine-nucleoside/S-methyl-5'-thioadenosine phosphorylase / adenosine deaminase: XBW1_3626.
Step 6: Hypoxanthine => Xanthine. Reaction R01768 or R01769. No gene is listed for this step.
Step 7: Xanthine => Urate. Reaction R02103 or R02107. No gene is listed for this step.

[Guanine ribonucleotide degradation, GMP => Urate (module M00959, partly present)]
Step 1: GMP => Guanosine. GMP + H2O <=> Guanosine + Orthophosphate (R01227, EC 3.1.3.5). Catalysed by 5'-nucleotidase: XBW1_0999; 5'/3'-nucleotidase: surE; 5'-nucleotidase / UDP-sugar diphosphatase: ushA.
Step 2: Guanosine <=> Guanine. Guanosine + Orthophosphate <=> Guanine + alpha-D-Ribose 1-phosphate (R02147, EC 2.4.2.1). Catalysed by purine-nucleoside phosphorylase: punA; purine-nucleoside phosphorylase: deoD; purine-nucleoside/S-methyl-5'-thioadenosine phosphorylase / adenosine deaminase: XBW1_3626.
Step 3: Guanine => Xanthine. Reaction R01676. No gene is listed for this step.
Step 4: Xanthine => Urate. Reaction R02103 or R02107. No gene is listed for this step.

[Further reactions]
D-Ribose 5-phosphate => 5-Phospho-alpha-D-ribose 1-diphosphate. ATP + D-Ribose 5-phosphate <=> AMP + 5-Phospho-alpha-D-ribose 1-diphosphate (R01049, EC 2.7.6.1). Catalysed by ribose-phosphate pyrophosphokinase: prs (XBW1_1907).
1-(5'-Phosphoribosyl)-5-amino-4-imidazolecarboxamide <=> 5-Amino-4-imidazolecarboxyamide. 1-(5'-Phosphoribosyl)-5-amino-4-imidazolecarboxamide + Diphosphate <=> 5-Amino-4-imidazolecarboxyamide + 5-Phospho-alpha-D-ribose 1-diphosphate (R04378, EC 2.4.2.7). Catalysed by adenine phosphoribosyltransferase: apt (XBW1_0914).
AMP => Adenine. AMP + H2O <=> Adenine + D-Ribose 5-phosphate (R00182, EC 3.2.2.4). Catalysed by pyrimidine/purine-5'-nucleotide nucleosidase: ygdH (XBW1_4188).
Hypoxanthine => IMP. IMP + Diphosphate <=> Hypoxanthine + 5-Phospho-alpha-D-ribose 1-diphosphate (R01132, EC 2.4.2.8). Catalysed by hypoxanthine phosphoribosyltransferase: hpt (XBW1_3994).
Adenine <=> Deoxyadenosine. Deoxyadenosine + Orthophosphate <=> Adenine + 2-Deoxy-D-ribose 1-phosphate (R02557, EC 2.4.2.1). Catalysed by purine-nucleoside phosphorylase: punA; purine-nucleoside phosphorylase: deoD.
dAMP <=> dADP. ATP + dAMP <=> ADP + dADP (R01547, EC 2.7.4.3). Catalysed by adenylate kinase: adk.
dAMP <=> Deoxyadenosine. dAMP + H2O <=> Deoxyadenosine + Orthophosphate (R02088, EC 3.1.3.5, 3.1.3.89). Catalysed by 5'-nucleotidase: XBW1_0999; 5'/3'-nucleotidase: surE; 5'-deoxynucleotidase: XBW1_3154; 5'-nucleotidase / UDP-sugar diphosphatase: ushA.
Deoxyadenosine => Deoxyinosine. Deoxyadenosine + H2O <=> Deoxyinosine + Ammonia (R02556, EC 3.5.4.4). Catalysed by adenosine deaminase: add.
Deoxyinosine <=> Hypoxanthine. Deoxyinosine + Orthophosphate <=> Hypoxanthine + 2-Deoxy-D-ribose 1-phosphate (R02748, EC 2.4.2.1). Catalysed by purine-nucleoside phosphorylase: punA; purine-nucleoside phosphorylase: deoD.
AMP <=> Adenine. AMP + Diphosphate <=> Adenine + 5-Phospho-alpha-D-ribose 1-diphosphate (R00190, EC 2.4.2.7). Catalysed by adenine phosphoribosyltransferase: apt.
Inosine <=> IMP. ATP + Inosine <=> ADP + IMP (R01131, EC 2.7.1.73). Catalysed by inosine kinase: gsk (XBW1_0904).
Inosine => Hypoxanthine. Inosine + H2O <=> Hypoxanthine + D-Ribose (R01770, EC 3.2.2.2). Catalysed by inosine/uridine nucleosidase: IUNH (XBW1_1138).
Adenosine <=> Adenine. Adenosine + Orthophosphate <=> Adenine + alpha-D-Ribose 1-phosphate (R01561, EC 2.4.2.1). Catalysed by purine-nucleoside phosphorylase: punA; purine-nucleoside phosphorylase: deoD; purine-nucleoside/S-methyl-5'-thioadenosine phosphorylase / adenosine deaminase: XBW1_3626.
Xanthine => Xanthosine 5'-phosphate. Xanthosine 5'-phosphate + Diphosphate <=> Xanthine + 5-Phospho-alpha-D-ribose 1-diphosphate (R02142, EC 2.4.2.22, 2.4.2.8). Catalysed by hypoxanthine phosphoribosyltransferase: hpt; xanthine phosphoribosyltransferase: gpt (XBW1_3656).
Xanthosine 5'-phosphate => Xanthosine. Xanthosine 5'-phosphate + H2O <=> Xanthosine + Orthophosphate (R02719, EC 3.1.3.5). Catalysed by 5'-nucleotidase: XBW1_0999; 5'/3'-nucleotidase: surE; 5'-nucleotidase / UDP-sugar diphosphatase: ushA.
Xanthosine <=> Xanthine. Xanthosine + Orthophosphate <=> Xanthine + alpha-D-Ribose 1-phosphate (R02297, EC 2.4.2.1). Catalysed by purine-nucleoside phosphorylase: punA; purine-nucleoside phosphorylase: deoD.
P1,P4-Bis(5'-adenosyl)tetraphosphate => ADP. P1,P4-Bis(5'-adenosyl)tetraphosphate + H2O <=> 2 ADP (R00125, EC 3.6.1.41). Catalysed by bis(5'-nucleosyl)-tetraphosphatase (symmetrical): apaH (XBW1_0684).
ATP => AMP. ATP + H2O <=> AMP + Diphosphate (R00087, EC 3.6.1.9). Catalysed by nucleoside triphosphate diphosphatase: mazG (XBW1_3958).
ATP => 3',5'-Cyclic AMP. ATP <=> 3',5'-Cyclic AMP + Diphosphate (R00089, EC 4.6.1.1). Catalysed by adenylate cyclase, class 1: cya (XBW1_4515).
3',5'-Cyclic AMP => AMP. 3',5'-Cyclic AMP + H2O <=> AMP (R00191, EC 3.1.4.53). Catalysed by 3',5'-cyclic-AMP phosphodiesterase: icc (XBW1_0677), XBW1_3409.
GMP <=> Guanosine. ATP + Guanosine <=> ADP + GMP (R01228, EC 2.7.1.73). Catalysed by inosine kinase: gsk.
Guanine => GMP. GMP + Diphosphate <=> Guanine + 5-Phospho-alpha-D-ribose 1-diphosphate (R01229, EC 2.4.2.22, 2.4.2.8). Catalysed by hypoxanthine phosphoribosyltransferase: hpt; xanthine phosphoribosyltransferase: gpt.
dGTP => dGMP. dGTP + H2O <=> dGMP + Diphosphate (R01855, EC 3.6.1.-). Catalysed by XTP/dITP diphosphohydrolase: XBW1_3698.
dGMP <=> Deoxyguanosine. dGMP + H2O <=> Deoxyguanosine + Orthophosphate (R01968, EC 3.1.3.5, 3.1.3.89). Catalysed by 5'-nucleotidase: XBW1_0999; 5'/3'-nucleotidase: surE; 5'-deoxynucleotidase: XBW1_3154; 5'-nucleotidase / UDP-sugar diphosphatase: ushA.
dGMP <=> dGDP. ATP + dGMP <=> ADP + dGDP (R02090, EC 2.7.4.8). Catalysed by guanylate kinase: gmk.
N6-Succino-2-amino-2'-deoxyadenylate => dZMP. N6-Succino-2-amino-2'-deoxyadenylate <=> dZMP + Fumarate (R12851, EC 4.3.2.2). Catalysed by adenylosuccinate lyase: purB.
dZMP => dZDP. dZMP + ATP <=> dZDP + ADP (R12852, EC 2.7.4.8). Catalysed by guanylate kinase: gmk.
dZDP => dZTP. dZDP + ATP <=> dZTP + ADP (R12853, EC 2.7.4.6). Catalysed by nucleoside-diphosphate kinase: ndk.
Deoxyguanosine <=> Guanine. Deoxyguanosine + Orthophosphate <=> Guanine + 2-Deoxy-D-ribose 1-phosphate (R01969, EC 2.4.2.1). Catalysed by purine-nucleoside phosphorylase: punA; purine-nucleoside phosphorylase: deoD.
dGTP => Deoxyguanosine. dGTP + H2O <=> Deoxyguanosine + Triphosphate (R01856, EC 3.1.5.1). Catalysed by dGTPase: dgt (XBW1_3962).
GTP => GMP. GTP + H2O <=> GMP + Diphosphate (R00426, EC 3.6.1.9). Catalysed by nucleoside triphosphate diphosphatase: mazG.
GTP => Guanosine 3'-diphosphate 5'-triphosphate. ATP + GTP <=> AMP + Guanosine 3'-diphosphate 5'-triphosphate (R00429, EC 2.7.6.5). Catalysed by GTP pyrophosphokinase: relA (XBW1_3959); GTP diphosphokinase / guanosine-3',5'-bis(diphosphate) 3'-diphosphatase: spoT (XBW1_0268).
Guanosine 3'-diphosphate 5'-triphosphate <=> Guanosine 3',5'-bis(diphosphate). Guanosine 3'-diphosphate 5'-triphosphate + H2O <=> Guanosine 3',5'-bis(diphosphate) + Orthophosphate (R03409, EC 3.6.1.11, 3.6.1.40). Catalysed by exopolyphosphatase / guanosine-5'-triphosphate,3'-diphosphate pyrophosphatase: ppx (XBW1_2407), gppA (XBW1_4541).
Guanosine 3',5'-bis(diphosphate) <=> GDP. Guanosine 3',5'-bis(diphosphate) + H2O <=> GDP + Diphosphate (R00336, EC 3.1.7.2). Catalysed by GTP diphosphokinase / guanosine-3',5'-bis(diphosphate) 3'-diphosphatase: spoT.
GTP => 3',5'-Cyclic GMP. GTP <=> 3',5'-Cyclic GMP + Diphosphate (R00434, EC 4.6.1.1). Catalysed by adenylate cyclase, class 1: cya.
ITP => IDP. ITP + H2O <=> IDP + Orthophosphate (R00719, EC 3.6.1.73). Catalysed by inosine/xanthosine triphosphatase: XBW1_1104.
IDP <=> ITP. ATP + IDP <=> ADP + ITP (R00722, EC 2.7.4.6). Catalysed by nucleoside-diphosphate kinase: ndk.
ITP => IMP. ITP + H2O <=> IMP + Diphosphate (R00720, EC 3.6.1.66). Catalysed by XTP/dITP diphosphohydrolase: XBW1_3698; nucleoside triphosphate diphosphatase: mazG.
ADP-ribose => D-Ribose 5-phosphate. ADP-ribose + H2O <=> AMP + D-Ribose 5-phosphate (R01054, EC 3.6.1.13, 3.6.1.-). Catalysed by ADP-ribose diphosphatase: nudF (XBW1_0676); ADP compounds hydrolase: nudE (XBW1_0069).
alpha-D-Ribose 1-phosphate <=> D-Ribose 5-phosphate (R01057, EC 5.4.2.2, 5.4.2.7). Catalysed by phosphoglucomutase: pgm (XBW1_3512); phosphopentomutase: deoB (XBW1_1122).
XTP => Xanthosine 5'-phosphate. XTP + H2O <=> Xanthosine 5'-phosphate + Diphosphate (R02720, EC 3.6.1.66). Catalysed by XTP/dITP diphosphohydrolase: XBW1_3698.
dIDP <=> dITP. ATP + dIDP <=> ADP + dITP (R03530, EC 2.7.4.6). Catalysed by nucleoside-diphosphate kinase: ndk.
dITP => 2'-Deoxyinosine 5'-phosphate. dITP + H2O <=> 2'-Deoxyinosine 5'-phosphate + Diphosphate (R03531, EC 3.6.1.66). Catalysed by XTP/dITP diphosphohydrolase: XBW1_3698.
2',3'-Cyclic AMP => 3'-AMP. 2',3'-Cyclic AMP + H2O <=> 3'-AMP (R03537, EC 3.1.4.16). Catalysed by 2',3'-cyclic-nucleotide 2'-phosphodiesterase / 3'-nucleotidase: cpdB (XBW1_1000).
3'-AMP => Adenosine. 3'-AMP + H2O <=> Adenosine + Orthophosphate (R01562, EC 3.1.3.6). Catalysed by 2',3'-cyclic-nucleotide 2'-phosphodiesterase / 3'-nucleotidase: cpdB; 5'/3'-nucleotidase: surE.
2',3'-Cyclic GMP => Guanosine 3'-phosphate. 2',3'-Cyclic GMP + H2O <=> Guanosine 3'-phosphate (R05135, EC 3.1.4.16). Catalysed by 2',3'-cyclic-nucleotide 2'-phosphodiesterase / 3'-nucleotidase: cpdB.
Guanosine 3'-phosphate => Guanosine. Guanosine 3'-phosphate + H2O <=> Guanosine + Orthophosphate (R02148, EC 3.1.3.6). Catalysed by 2',3'-cyclic-nucleotide 2'-phosphodiesterase / 3'-nucleotidase: cpdB; 5'/3'-nucleotidase: surE.
Sulfate => Adenylyl sulfate. ATP + Sulfate <=> Diphosphate + Adenylyl sulfate (R00529, EC 2.7.7.4). Catalysed by sulfate adenylyltransferase subunit 1: cysN (XBW1_4047); sulfate adenylyltransferase subunit 2: cysD (XBW1_4048).
Adenylyl sulfate => 3'-Phosphoadenylyl sulfate. ATP + Adenylyl sulfate <=> ADP + 3'-Phosphoadenylyl sulfate (R00509, EC 2.7.1.25). Catalysed by adenylylsulfate kinase: cysC (XBW1_4046).

[Compounds on the reference map, across all species]
ATP; ADP; CO2; Ammonia; AMP; GDP; Glycine; DNA; GTP; RNA; Glyoxylate; 3'-Phosphoadenylyl sulfate; Adenosine 3',5'-bisphosphate; Sulfate; L-Glutamine; ITP; Urea; IDP; D-Ribose 5-phosphate; 5-Phospho-alpha-D-ribose 1-diphosphate; IMP; dATP; GMP; Adenine; Carbamoyl phosphate; dADP; Oxalate; Adenosine; Adenylyl sulfate; Guanine; Hypoxanthine; dGTP; HCO3-; Inosine; ADP-ribose; Deoxyguanosine; dAMP; dGDP; dGMP; Urate; Xanthine; Guanosine; Allantoate; Deoxyadenosine; 3',5'-Cyclic AMP; (S)-Ureidoglycolate; alpha-D-Ribose 1-phosphate; Xanthosine 5'-phosphate; XTP; Oxalureate; 3',5'-Cyclic GMP; Guanosine 3',5'-bis(diphosphate); P1,P4-Bis(5'-adenosyl)tetraphosphate; P1,P4-Bis(5'-guanosyl) tetraphosphate; dIDP; dITP; 3'-AMP; Oxamate; Xanthosine; (S)-Ureidoglycine; (R)(-)-Allantoin; (S)-Allantoin; 2',3'-Cyclic AMP; N-Formiminoglycine; 5-Phosphoribosylamine; Aminoimidazole ribotide; Adenosine tetraphosphate; Inosine 5'-tetraphosphate; N6-(1,2-Dicarboxyethyl)-AMP; 5'-Phosphoribosylglycinamide; 5-Amino-4-imidazolecarboxyamide; 5'-Phosphoribosyl-N-formylglycinamide; P1,P4-Bis(5'-xanthosyl) tetraphosphate; Guanosine 3'-diphosphate 5'-triphosphate; 2-(Formamido)-N1-(5'-phosphoribosyl)acetamidine; 1-(5'-Phosphoribosyl)-5-amino-4-imidazolecarboxamide; 1-(5'-Phosphoribosyl)-5-formamido-4-imidazolecarboxamide; 1-(5-Phospho-D-ribosyl)-5-amino-4-imidazolecarboxylate; 1-(5'-Phosphoribosyl)-5-amino-4-(N-succinocarboxamide)-imidazole; 5-Aminoimidazole; Deoxyinosine; Urate-3-ribonucleoside; 5-Ureido-4-imidazole carboxylate; 5-Amino-4-imidazole carboxylate; Acetyl adenylate; Guanosine 3'-phosphate; 2',3'-Cyclic GMP; Imidazolone; 2'-Deoxyinosine 5'-phosphate; P1,P3-Bis(5'-adenosyl) triphosphate; 5'-Benzoylphosphoadenosine; 5'-Butyrylphosphoinosine; 5-Hydroxyisourate; 5-Hydroxy-2-oxo-4-ureido-2,5-dihydro-1H-imidazole-5-carboxylate; 5-Carboxyamino-1-(5-phospho-D-ribosyl)imidazole; N6-Succino-2-amino-2'-deoxyadenylate; dZMP; dZDP; dZTP; 8-Hydroxyadenine; 2,8-Dihydroxyadenine

[Modules complete in this genome]
De novo purine biosynthesis, PRPP + glutamine => IMP (M00048)
Adenine ribonucleotide biosynthesis, IMP => ADP,ATP (M00049)
Guanine ribonucleotide biosynthesis, IMP => GDP,GTP (M00050)
Deoxyribonucleotide biosynthesis, ADP/GDP/CDP/UDP => dATP/dGTP/dCTP/dUTP (M00053)
PRPP biosynthesis, ribose-5P => PRPP (M00005)

[Related pathways]
Pentose phosphate pathway; Arginine biosynthesis; Alanine, aspartate and glutamate metabolism; Glycine, serine and threonine metabolism; Histidine metabolism; Glyoxylate and dicarboxylate metabolism; Thiamine metabolism; Riboflavin metabolism; Folate biosynthesis
